Organism: Chenopodium quinoa
Source: MapMan bin assignment (PLAZA 5.0)

Genes assigned to this bin (2):
- AUR62039603
- LOC110737833 (dolichol-phosphate mannosyltransferase subunit 1-like)

MapMan bin: Protein modification > glycosylation > N-linked glycosylation > DPMS dolichol-phosphate-mannose synthase complex > catalytic component DPMS1
Identifier: 18.1.1.2.1
Parent bin: Protein modification > glycosylation > N-linked glycosylation > DPMS dolichol-phosphate-mannose synthase complex
